XMP biosynthesis via de novo pathway in Paracoccus methylarcula

Class: Purine metabolism. Proteins placed by automatic annotation (unreviewed entries).

Sub-pathway: XMP from IMP
Step 1 of 1: IMP dehydrogenase (EC 1.1.1.205). Genes: guaB (A7A09_017120, A0A422QU13)
  IMP + NAD(+) + H2O = XMP + NADH + H(+) [RHEA:11708]
